Organism: Homo sapiens
Evidence: text mining, prediction, high-throughput screens or automatic expansion of pathway diagrams; not curated as such by hand

Text-mined or predicted regulation:
1. Transcription factors without a cited paper, each regulates transcription of [this gene product]: CEBPA, CTCF, E2F1, E2F4, ETS1, HNF4A, STAT1 [PAZAR, DoRothEA confidence D]; MITF [JASPAR, PAZAR, DoRothEA confidence C]

Intercellular roles and location: intracellular

Target: D2HGDH
Identifier: Q8N465
Protein name: D-2-hydroxyglutarate dehydrogenase, mitochondrial